A KEGG organism pathway
Organism: Aminirod propionatiphilus (Prokaryotes > Bacteria > Synergistota > Aminirod)
Genes are placed on KEGG's reference pathway by orthology. The organism may not use every step.

[Reaction sequence 1]
Step 1: Pyruvate => (S)-2-Acetolactate. (S)-2-Acetolactate + CO2 <=> 2 Pyruvate (R00226, EC 2.2.1.6). Catalysed by acetolactate synthase I/II/III large subunit: ilvB (KIH16_00110), KIH16_03285, KIH16_12635, KIH16_14010; acetolactate synthase I/III small subunit: ilvN (KIH16_00095).
Step 2: (S)-2-Acetolactate <=> 3-Hydroxy-3-methyl-2-oxobutanoic acid (R05071, EC 1.1.1.86). Catalysed by ketol-acid reductoisomerase: ilvC (KIH16_00100).
Step 3: 3-Hydroxy-3-methyl-2-oxobutanoic acid <=> (R)-2,3-Dihydroxy-3-methylbutanoate. (R)-2,3-Dihydroxy-3-methylbutanoate + NADP+ <=> 3-Hydroxy-3-methyl-2-oxobutanoic acid + NADPH + H+ (R04440, EC 1.1.1.86). Catalysed by ketol-acid reductoisomerase: ilvC.
- Alternative to steps 2-3: (S)-2-Acetolactate => (R)-2,3-Dihydroxy-3-methylbutanoate. (R)-2,3-Dihydroxy-3-methylbutanoate + NADP+ <=> (S)-2-Acetolactate + NADPH + H+ (R04439, EC 1.1.1.86). Catalysed by ketol-acid reductoisomerase: ilvC.
Step 4: (R)-2,3-Dihydroxy-3-methylbutanoate => 3-Methyl-2-oxobutanoic acid. (R)-2,3-Dihydroxy-3-methylbutanoate <=> 3-Methyl-2-oxobutanoic acid + H2O (R04441, EC 4.2.1.9). Catalysed by dihydroxy-acid dehydratase: ilvD (KIH16_13030).
Step 5: 3-Methyl-2-oxobutanoic acid => L-Valine. L-Valine + 2-Oxoglutarate <=> 3-Methyl-2-oxobutanoic acid + L-Glutamate (R01214, EC 2.6.1.42). Catalysed by branched-chain amino acid aminotransferase: KIH16_01835, KIH16_05390.
Step 6: New starting compound: 2-Oxobutanoate => (S)-2-Aceto-2-hydroxybutanoate. Pyruvate + 2-Oxobutanoate <=> (S)-2-Aceto-2-hydroxybutanoate + CO2 (R08648, EC 2.2.1.6). Catalysed by acetolactate synthase I/II/III large subunit: ilvB, KIH16_03285, KIH16_12635, KIH16_14010; acetolactate synthase I/III small subunit: ilvN.
Step 7: (S)-2-Aceto-2-hydroxybutanoate <=> (R)-3-Hydroxy-3-methyl-2-oxopentanoate (R05069, EC 1.1.1.86). Catalysed by ketol-acid reductoisomerase: ilvC.
Step 8: (R)-3-Hydroxy-3-methyl-2-oxopentanoate <=> (R)-2,3-Dihydroxy-3-methylpentanoate. (R)-2,3-Dihydroxy-3-methylpentanoate + NADP+ <=> (R)-3-Hydroxy-3-methyl-2-oxopentanoate + NADPH + H+ (R05068, EC 1.1.1.86). Catalysed by ketol-acid reductoisomerase: ilvC.
Step 9: (R)-2,3-Dihydroxy-3-methylpentanoate => (S)-3-Methyl-2-oxopentanoic acid. (R)-2,3-Dihydroxy-3-methylpentanoate <=> (S)-3-Methyl-2-oxopentanoic acid + H2O (R05070, EC 4.2.1.9). Catalysed by dihydroxy-acid dehydratase: ilvD.
Step 10: (S)-3-Methyl-2-oxopentanoic acid => L-Isoleucine. L-Isoleucine + 2-Oxoglutarate <=> (S)-3-Methyl-2-oxopentanoic acid + L-Glutamate (R02199, EC 2.6.1.42). Catalysed by branched-chain amino acid aminotransferase: KIH16_01835, KIH16_05390.

[Reaction sequence 2]
Step 1: 3-Methyl-2-oxobutanoic acid + Acetyl-CoA => alpha-Isopropylmalate. alpha-Isopropylmalate + CoA <=> Acetyl-CoA + 3-Methyl-2-oxobutanoic acid + H2O (R01213, EC 2.3.3.13). Catalysed by 2-isopropylmalate synthase: KIH16_00105.
Step 2: alpha-Isopropylmalate <=> (2R,3S)-3-Isopropylmalate. alpha-Isopropylmalate <=> 2-Isopropylmaleate + H2O (R03968, EC 4.2.1.33). Catalysed by 3-isopropylmalate/(R)-2-methylmalate dehydratase large subunit: KIH16_04610; 3-isopropylmalate/(R)-2-methylmalate dehydratase small subunit: KIH16_03360, leuD (KIH16_03370), KIH16_04615. Then: (2R,3S)-3-Isopropylmalate <=> 2-Isopropylmaleate + H2O (R04001, EC 4.2.1.33). Catalysed by 3-isopropylmalate/(R)-2-methylmalate dehydratase large subunit: KIH16_04610; 3-isopropylmalate/(R)-2-methylmalate dehydratase small subunit: KIH16_03360, leuD, KIH16_04615.
Step 3: (2R,3S)-3-Isopropylmalate => 4-Methyl-2-oxopentanoate. (2R,3S)-3-Isopropylmalate + NAD+ <=> (2S)-2-Isopropyl-3-oxosuccinate + NADH + H+ (R04426, EC 1.1.1.85). Catalysed by 3-isopropylmalate dehydrogenase: KIH16_04620. Then: 4-Methyl-2-oxopentanoate + CO2 <=> (2S)-2-Isopropyl-3-oxosuccinate (R01652). Non-enzymatic.

[Reaction sequence 3 (genes listed for only part of it)]
Step 1: Pyruvate => (R)-2-Methylmalate. Reaction R07399. No gene is listed for this step.
Step 2: (R)-2-Methylmalate => 2-Methylmaleate. (R)-2-Methylmalate <=> 2-Methylmaleate + H2O (R03896, EC 4.2.1.35). Catalysed by 3-isopropylmalate/(R)-2-methylmalate dehydratase large subunit: KIH16_04610; 3-isopropylmalate/(R)-2-methylmalate dehydratase small subunit: KIH16_03360, leuD, KIH16_04615.
Step 3: 2-Methylmaleate => D-erythro-3-Methylmalate. 2-Methylmaleate + H2O <=> D-erythro-3-Methylmalate (R03898, EC 4.2.1.35). Catalysed by 3-isopropylmalate/(R)-2-methylmalate dehydratase large subunit: KIH16_04610; 3-isopropylmalate/(R)-2-methylmalate dehydratase small subunit: KIH16_03360, leuD, KIH16_04615.
Step 4: D-erythro-3-Methylmalate => 2-Oxobutanoate. 2-Oxobutanoate + CO2 + NADH + H+ <=> D-erythro-3-Methylmalate + NAD+ (R00994, EC 1.1.1.85). Catalysed by 3-isopropylmalate dehydrogenase: KIH16_04620.

[Further reactions]
- L-Threonine => 2-Oxobutanoate. L-Threonine <=> 2-Oxobutanoate + Ammonia (R00996, EC 4.3.1.19). Catalysed by threonine dehydratase: KIH16_00325, KIH16_13260; L-serine/L-threonine ammonia-lyase: KIH16_10700.
- L-Leucine <=> 4-Methyl-2-oxopentanoate. L-Leucine + 2-Oxoglutarate <=> 4-Methyl-2-oxopentanoate + L-Glutamate (R01090, EC 2.6.1.42). Catalysed by branched-chain amino acid aminotransferase: KIH16_01835, KIH16_05390.

The pathway described above: Valine, leucine and isoleucine biosynthesis - Aminirod propionatiphilus
KEGG pathway aprp00290
Class: Metabolism > Amino acid metabolism

[Modules complete in this genome]
- Valine/isoleucine biosynthesis, pyruvate => valine / 2-oxobutanoate => isoleucine (M00019)
- Isoleucine biosynthesis, threonine => 2-oxobutanoate => isoleucine (M00570)
- Leucine biosynthesis, 2-oxoisovalerate => 2-oxoisocaproate (M00432)
